Organism: Saccharomyces cerevisiae x Saccharomyces kudriavzevii VIN7. Proteins placed by automatic annotation (unreviewed entries).

Member: triose-phosphate isomerase (EC 5.3.1.1). Genes: VIN7_0778 (H0GE11), VIN7_6169 (H0GSL8)
  D-glyceraldehyde 3-phosphate = dihydroxyacetone phosphate [RHEA:18585]
Member: phosphoenolpyruvate carboxykinase (ATP) (EC 4.1.1.49). Genes: VIN7_3094 (H0GJR4), VIN7_8493 (H0GXU3)
  oxaloacetate + ATP = phosphoenolpyruvate + ADP + CO2 [RHEA:18617]
Member: pyruvate carboxylase (EC 6.4.1.1). Genes: VIN7_0366 (H0GCR9), VIN7_5721 (H0GRJ5)
  hydrogencarbonate + pyruvate + ATP = oxaloacetate + ADP + phosphate + H(+) [RHEA:20844]

Pathway: gluconeogenesis (carbohydrate biosynthesis) in Saccharomyces cerevisiae x Saccharomyces kudriavzevii VIN7.
